Organism: Mus musculus (translated from human by orthology)

Regulation collected from pathway and interaction resources:
1. E2f4 (Transcription factor E2F4) regulates transcription of [this gene product] [HTRIdb, JASPAR, PAZAR, DoRothEA confidence C; PMID 17531812]

Target: Lrrc15
Identifier: Q80X72
Protein name: Leucine-rich repeat-containing protein 15